RNA processing > pre-mRNA splicing > spliceosome-associated non-snRNP factor activities > splicing factor (NSR)
Cucumis sativus L., MapMan bin assignment (PLAZA 5.0)

Identifier: 16.2.6.6
Parent bin: RNA processing > pre-mRNA splicing > spliceosome-associated non-snRNP factor activities

Genes assigned to this bin (4):
CsaV3_3G019670, CsaV3_4G035830, CsaV3_6G029690, CsaV3_6G030780
